Slc38a8
Organism: Mus musculus (translated from human by orthology)
Evidence: text mining, prediction, high-throughput screens or automatic expansion of pathway diagrams; not curated as such by hand
Identifier: Q5HZH7
Protein name: Solute carrier family 38 member 8

Text-mined or predicted regulation:
- Transcription factors without a cited paper, each regulates transcription of Slc38a8: Cebpa, Ctcf, E2f1, Egr1, Hnf4a, Mitf, Tfap2c [PAZAR, DoRothEA confidence D]; Usf2 [ReMap, DoRothEA confidence D]